One subsystem of EMBL GEMs Streptomyces vietnamensis GIM4 0001, a genome-scale metabolic model of Streptomyces vietnamensis GIM4 0001: 5 reactions and 3 genes.
The model file names no subsystems; reactions are grouped by the subsystem or pathway that their identifiers have in BiGG, VMH, KEGG or MetaCyc, so a group may be only a fragment of its pathway.

1. Glucan hydrolysis by beta-1,4- and beta-1,3 glucosidase
   3 H2O + Beta-1,3/1,4-glucan (Barley, n=4, Glc beta1->3,4 Glc) → 4 D-Glucose  (cytosol)
   Genes: WP_041129086.1 or WP_041132959.1

2. Glucan hydrolysis by beta-1,4- and beta-1,3 glucosidase
   5 H2O + Beta-1,3/1,4-glucan (Barley, n=6, Glc beta1->3,4 Glc) → 6 D-Glucose  (cytosol)
   Genes: WP_041129086.1 or WP_041132959.1

3. Glucan hydrolysis by beta-1,4- and beta-1,3 glucosidase
   249 H2O + Beta-1,3/1,4-glucan (Barley, n=1500, Glc beta1->3,4 Glc) → 250 Beta-1,3/1,4-glucan (Barley, n=6, Glc beta1->3,4 Glc)  (extracellular space)
   Genes: WP_041132580.1

4. Glucan hydrolysis by beta-1,4- and beta-1,3 glucosidase
   309 H2O + Beta-1,3/1,4-glucan (Barley, n=1500, Glc beta1->3,4 Glc) → 180 Beta-1,3/1,4-glucan (Barley, n=4, Glc beta1->3,4 Glc) + 130 Beta-1,3/1,4-glucan (Barley, n=6, Glc beta1->3,4 Glc)  (extracellular space)
   Genes: WP_041132580.1

5. Glucan hydrolysis by beta-1,4- and beta-1,3 glucosidase
   374 H2O + Beta-1,3/1,4-glucan (Barley, n=1500, Glc beta1->3,4 Glc) → 375 Beta-1,3/1,4-glucan (Barley, n=4, Glc beta1->3,4 Glc)  (extracellular space)
   Genes: WP_041132580.1

Genes: WP_041129086.1, WP_041132959.1, WP_041132580.1

Subsystem: Glucan Metabolism